Glutathione metabolism in Tenacibaculum skagerrakense

Class: Sulfur metabolism. Proteins placed by automatic annotation (unreviewed entries).

Member: glutathione gamma-glutamate hydrolase (EC 3.4.19.13); gamma-glutamyltransferase (EC 2.3.2.2). Genes: EV195_10530 (A0A4R2NRN3)
  an S-substituted glutathione + H2O = an S-substituted L-cysteinylglycine + L-glutamate [RHEA:59468]
  an N-terminal (5-L-glutamyl)-[peptide] + an alpha-amino acid = 5-L-glutamyl amino acid + an N-terminal L-alpha-aminoacyl-[peptide] [RHEA:23904]
  glutathione + H2O = L-cysteinylglycine + L-glutamate [RHEA:28807]
